One subsystem of EMBL GEMs Pseudorhodobacter antarcticus KCTC 23700, a genome-scale metabolic model of Pseudorhodobacter antarcticus KCTC 23700: 38 reactions and 35 genes.
The model file names no subsystems; reactions are grouped by the subsystem or pathway that their identifiers have in BiGG, VMH, KEGG or MetaCyc, so a group may be only a fragment of its pathway.

1. Acetylornithine deacetylase, EC 3.5.1.16
   N2-Acetyl-L-ornithine + H2O => Acetate + Ornithine  (cytosol)
   Genes: WP_050520540.1

2. Ornithine carbamoyltransferase, EC 2.1.3.3
   Carbamoyl phosphate + Ornithine <=> L-Citrulline + H+ + Phosphate  (cytosol)
   Genes: WP_050521141.1

3. Argininosuccinate synthase, EC 6.3.4.5
   L-Aspartate + ATP + L-Citrulline => AMP + N(omega)-(L-Arginino)succinate + H+ + Diphosphate  (cytosol)
   Genes: WP_050518051.1

4. Argininosuccinate lyase, EC 4.3.2.1
   N(omega)-(L-Arginino)succinate <=> L-Arginine + Fumarate  (cytosol)
   Genes: WP_050521376.1

5. Arginine decarboxylase, EC 4.1.1.19
   L-Arginine + H+ => Agmatine + CO2  (cytosol)
   Genes: WP_050521104.1 or WP_050521106.1

6. Agmatinase, EC 3.5.3.11
   Agmatine + H2O => Putrescine + Urea  (cytosol)
   Genes: WP_050519017.1

7. Putrescine Transaminase, EC 2.6.1.82
   2-Oxoglutarate + Putrescine => 4-Aminobutanal + L-Glutamate  (cytosol)

8. Aminobutyraldehyde dehydrogenase, EC 1.2.1.3
   4-Aminobutanal + H2O + NAD+ => 4-Aminobutanoate + 2 H+ + NADH  (cytosol)
   Genes: WP_050520055.1

9. 4-aminobutyrate transaminase, EC 2.6.1.19
   4-Aminobutanoate + 2-Oxoglutarate => L-Glutamate + Succinic semialdehyde  (cytosol)
   Genes: WP_050520014.1 or WP_050520748.1 or WP_050521142.1

10. N-acetylglutamate synthase, EC 2.3.1.1
   Acetyl-CoA + L-Glutamate => N-Acetyl-L-glutamate + CoA + H+  (cytosol)
   Genes: WP_050519156.1

11. Acetylglutamate kinase, EC 2.7.2.8
   N-Acetyl-L-glutamate + ATP => N-Acetyl-L-glutamyl 5-phosphate + ADP  (cytosol)
   Genes: WP_050521201.1

12. N-acetyl-g-glutamyl-phosphate reductase, EC 1.2.1.38
   N-Acetyl-L-glutamate 5-semialdehyde + NADP+ + Phosphate <=> N-Acetyl-L-glutamyl 5-phosphate + H+ + NADPH  (cytosol)
   Genes: WP_050520070.1

13. Acetylornithine transaminase, EC 2.6.1.11
   N2-Acetyl-L-ornithine + 2-Oxoglutarate <=> N-Acetyl-L-glutamate 5-semialdehyde + L-Glutamate  (cytosol)
   Genes: WP_050521142.1

14. N-acetylornithine deacetylase
   N-Acetyl-L-glutamate 5-semialdehyde + H2O => Acetate + L-Glutamate 5-semialdehyde  (cytosol)
   Genes: WP_050520540.1

15. L-glutamate 5-semialdehyde dehydratase (spontaneous)
   L-Glutamate 5-semialdehyde => 1-Pyrroline-5-carboxylate + H+ + H2O  (cytosol)
   Genes: none (spontaneous)

16. 1-pyrroline-5-carboxylate dehydrogenase, EC 1.5.1.12
   1-Pyrroline-5-carboxylate + 2 H2O + NAD+ => L-Glutamate + H+ + NADH  (cytosol)
   Genes: WP_050520767.1

17. Glutamate 5-kinase, EC 2.7.2.11
   ATP + L-Glutamate => ADP + L-Glutamate 5-phosphate  (cytosol)
   Genes: WP_050520328.1

18. Glutamate-5-semialdehyde dehydrogenase, EC 1.2.1.41
   L-Glutamate 5-phosphate + H+ + NADPH => L-Glutamate 5-semialdehyde + NADP+ + Phosphate  (cytosol)
   Genes: WP_050518367.1 or WP_050520324.1

19. Pyrroline-5-carboxylate reductase, EC 1.5.1.2
   1-Pyrroline-5-carboxylate + 2 H+ + NADPH => NADP+ + L-Proline  (cytosol)
   Genes: WP_050518366.1 or WP_050520535.1

20. Proline dehydrogenase, EC 1.5.99.8
   FAD + L-Proline => 1-Pyrroline-5-carboxylate + FADH2 + H+  (cytosol)
   Genes: WP_050520767.1

21. Pyrroline-5-carboxylate reductase(nadh), EC 1.5.99.8
   1-Pyrroline-5-carboxylate + 2 H+ + NADH => NAD+ + L-Proline  (cytosol)
   Genes: WP_050520535.1

22. Gamma-hydroxybutyrate dehydrogenase (NADH), EC 1.1.1.61
   H+ + NADH + Succinic semialdehyde <=> Gamma-hydroxybutyrate + NAD+  (cytosol)

23. Succinate-semialdehyde dehydrogenase (NAD), EC 1.2.1.24
   H2O + NAD+ + Succinic semialdehyde => 2 H+ + NADH + Succinate  (cytosol)
   Genes: WP_050518376.1 or WP_050519211.1 or WP_050520055.1 or WP_050521047.1

24. Succinate-semialdehyde dehydrogenase (NADP), EC 1.2.1.79
   H2O + NADP+ + Succinic semialdehyde => 2 H+ + NADPH + Succinate  (cytosol)
   Genes: WP_050518376.1 or WP_050518907.1 or WP_050520055.1 or WP_050521047.1

25. L Arginine pyruvate transaminase, EC 2.6.1.84
   L-Arginine + Pyruvate <=> L-Alanine + 2-Oxoarginine  (cytosol)
   Genes: WP_050518736.1

26. Oxoarginine decarboxylase, EC 4.1.1.75
   H+ + 2-Oxoarginine => CO2 + 4-Guanidinobutanal  (cytosol)
   Genes: WP_050518737.1

27. 4 Guanidinobutanoate, EC 1.2.1.54
   H2O + NAD+ + 4-Guanidinobutanal => 2 H+ + NADH + 4 Guanidinobutanoate  (cytosol)

28. 4-Guanidinobutanoate amidinohydrolase, EC 3.5.3.7
   H2O + 4 Guanidinobutanoate => 4-Aminobutanoate + Urea  (cytosol)

29. Arginine succinyltransferase, EC 2.3.1.109
   L-Arginine + Succinyl-CoA => CoA + H+ + N2-Succinyl-L-arginine  (cytosol)

30. Succinylarginine dihydrolase, EC 3.5.3.23
   2 H+ + 2 H2O + N2-Succinyl-L-arginine => CO2 + 2 Ammonium + N2-Succinyl-L-ornithine  (cytosol)
   Genes: WP_050521142.1

31. Succinylornithine transaminase, EC 2.6.1.81
   2-Oxoglutarate + N2-Succinyl-L-ornithine => L-Glutamate + N2-Succinyl-L-glutamate 5-semialdehyde  (cytosol)
   Genes: WP_050521142.1

32. Succinylglutamic semialdehyde dehydrogenase, EC 1.2.1.71
   H2O + NAD+ + N2-Succinyl-L-glutamate 5-semialdehyde => 2 H+ + NADH + N2-Succinyl-L-glutamate  (cytosol)

33. Succinylglutamate desuccinylase, EC 3.5.1.96
   H2O + N2-Succinyl-L-glutamate => L-Glutamate + Succinate  (cytosol)

34. Ornithine cyclodeaminase, EC 4.3.1.12
   Ornithine => Ammonium + L-Proline  (cytosol)
   Genes: WP_050518526.1 or WP_050519126.1 or WP_050519274.1

35. Ornithine Decarboxylase, EC 4.1.1.17
   H+ + Ornithine => CO2 + Putrescine  (cytosol)
   Genes: WP_050519044.1

36. Ornithine transaminase, EC 2.6.1.13
   2-Oxoglutarate + Ornithine => L-Glutamate + L-Glutamate 5-semialdehyde  (cytosol)
   Genes: WP_050521142.1

37. Aminopeptidase (pro-gly)
   H2O + L-Prolinylglycine => Glycine + L-Proline  (cytosol)
   Genes: WP_050519439.1 or WP_050521484.1 or WP_082224789.1

38. Carbamoyl-phosphate synthase (glutamine-hydrolysing), EC 6.3.5.5
   2 ATP + L-Glutamine + H2O + Bicarbonate => 2 ADP + Carbamoyl phosphate + L-Glutamate + 2 H+ + Phosphate  (cytosol)
   Genes: WP_050518783.1 or WP_050519887.1 or (WP_050518783.1 and WP_050519887.1)

Subsystem: Arginine and proline metabolism